Organism: Methanobacterium formicicum DSM 3637. Proteins placed by automatic annotation (unreviewed entries).

Sub-pathway: FMN from riboflavin (CTP route)
Step 1 of 1: CTP-dependent riboflavin kinase (EC 2.7.1.161). Genes: ribK (A994_01915, K2R374)
  riboflavin + CTP = CDP + FMN + H(+) [RHEA:25021]

Pathway: FMN biosynthesis (cofactor biosynthesis) in Methanobacterium formicicum DSM 3637.
